Ascorbate and aldarate metabolism - Sulfurimonas denitrificans
KEGG pathway tdn00053
Organism: Sulfurimonas denitrificans (Prokaryotes > Bacteria > Campylobacterota > Sulfurimonas)
The steps and any description are KEGG's general ones. This genome's genes are matched to them by orthology.
Class: Metabolism > Carbohydrate metabolism

UDP-GlcA/GalA biosynthesis, UDP-Glc => UDP-GlcA => UDP-GalA (module M00999, complete in this genome):
(1) UDP-glucose => UDP-glucuronate. UDP-glucose + H2O + 2 NAD+ <=> UDP-glucuronate + 2 NADH + 2 H+ (R00286, EC 1.1.1.22). Catalysed by UDPglucose 6-dehydrogenase: Suden_1968.
(2) UDP-glucuronate <=> UDP-D-galacturonate (R01385, EC 5.1.3.6). Catalysed by UDP-glucuronate 4-epimerase: Suden_0894.

Modules complete in this genome:
UDP-GlcA/GalA biosynthesis, UDP-Glc => UDP-GlcA => UDP-GalA (M00999)
